Pathway: Drug metabolism - cytochrome P450 - Bos indicus (zebu cattle)
KEGG pathway biu00982
Organism: Bos indicus (zebu cattle) (Eukaryotes > Animals > Mammals > Artiodactyla)
The steps and any description are KEGG's general ones. This genome's genes are matched to them by orthology.
Class: Metabolism > Xenobiotics biodegradation and metabolism

## Reactions
* Morphine (BAN) => Morphine-3-glucuronide. Morphine + UDP-glucuronate <=> Morphine-3-glucuronide + UDP (R08262, EC 2.4.1.17). Catalysed by glucuronosyltransferase: 109556548, 109556925, 109560520, 109560521, 109560522, 109560523, 109560526, 109560527, 109560529, 109560532, 109560534, 109560535, 109560536, 109560538, UGT2A2 (109560541), 109560052, 109556924, 109556930.
* Morphine (BAN) => Morphine-6-glucuronide. Morphine + UDP-glucuronate <=> Morphine-6-glucuronide + UDP (R08263, EC 2.4.1.17). Catalysed by glucuronosyltransferase: 109556548, 109556925, 109560520, 109560521, 109560522, 109560523, 109560526, 109560527, 109560529, 109560532, 109560534, 109560535, 109560536, 109560538, UGT2A2, 109560052, 109556924, 109556930.
* Codeine (USP) => Codeine-6-glucuronide. UDP-glucuronate + Codeine <=> UDP + Codeine-6-glucuronide (R08261, EC 2.4.1.17). Catalysed by glucuronosyltransferase: 109556548, 109556925, 109560520, 109560521, 109560522, 109560523, 109560526, 109560527, 109560529, 109560532, 109560534, 109560535, 109560536, 109560538, UGT2A2, 109560052, 109556924, 109556930.
* Tamoxifen (INN) => Tamoxifen N-oxide. Tamoxifen + Oxygen + NADPH + H+ <=> Tamoxifen N-oxide + NADP+ + H2O (R08266, EC 1.14.13.8). Catalysed by dimethylaniline monooxygenase (N-oxide forming) / hypotaurine monooxygenase: FMO5 (109555845).
* Aldophosphamide => 4-Glutathionyl cyclophosphamide. Aldophosphamide + Glutathione <=> 4-Glutathionyl cyclophosphamide + H2O (R08280, EC 2.5.1.18). Catalysed by glutathione S-transferase: MGST3 (109577820), MGST2 (109571408), 109553169, 109571321, 109571322, GSTM3 (109556786), 109570966, 109555963, 109555964, 109555966, 109555967, 109555968, 109577202, 109577203, GSTO2 (109553212), 109553219, GSTO1 (109553089), MGST1 (109559614), 109577442, 109577229, 109577230, 109571547; prostaglandin-H2 D-isomerase / glutathione transferase: HPGDS (109559997); glutathione S-transferase kappa 1: GSTK1 (109557745); glutathione S-transferase P: 109554615, GSTP1 (109554614).
* Aldophosphamide => Alcophosphamide. Aldophosphamide + NADH + H+ <=> Alcophosphamide + NAD+ (R08281, EC 1.1.1.1). Catalysed by S-(hydroxymethyl)glutathione dehydrogenase / alcohol dehydrogenase: ADH5 (109560322); alcohol dehydrogenase 1/7: ADH7 (109559989), ADH1C (109560316); alcohol dehydrogenase 6: ADH6 (109560320); alcohol dehydrogenase 4: ADH4 (109560321).
* Aldophosphamide => Carboxyphosphamide. Aldophosphamide + NAD+ + H2O <=> Carboxyphosphamide + NADH + H+ (R08282, EC 1.2.1.5). Catalysed by aldehyde dehydrogenase (NAD(P)+): ALDH3B1 (109554323), 109554325, ALDH3A1 (109573432).
* Aldophosphamide => Carboxyphosphamide. Aldophosphamide + NADP+ + H2O <=> Carboxyphosphamide + NADPH + H+ (R08283, EC 1.2.1.5). Catalysed by aldehyde dehydrogenase (NAD(P)+): ALDH3B1, 109554325, ALDH3A1.
* Lidocaine (JP19/USP/INN) => Monoethylglycinexylidide. Lidocaine <=> Monoethylglycinexylidide (R08293, EC 1.14.14.1). Catalysed by cytochrome P450 family 1 subfamily A2: CYP1A2 (109575670).
* Lidocaine (JP19/USP/INN) => 3-Hydroxylidocaine. Lidocaine + NADPH + Oxygen + H+ <=> 3-Hydroxylidocaine + NADP+ + H2O (R08294, EC 1.14.14.1). Catalysed by cytochrome P450 family 1 subfamily A2: CYP1A2.
* Felbamate (USPINN) => p-Hydroxyfelbamate. Felbamate + NADPH + H+ + Oxygen <=> p-Hydroxyfelbamate + NADP+ + H2O (R08303, EC 1.14.14.-). Catalysed by cytochrome P450 family 2 subfamily E1: CYP2E1 (109553162).
* Felbamate (USPINN) => 2-Hydroxyfelbamate. Felbamate + NADPH + H+ + Oxygen <=> 2-Hydroxyfelbamate + NADP+ + H2O (R08304, EC 1.14.14.-). Catalysed by cytochrome P450 family 2 subfamily E1: CYP2E1.
* 2-Phenyl-1,3-propanediol monocarbamate => 3-Carbamoyl-2-phenylpropionaldehyde. 2-Phenyl-1,3-propanediol monocarbamate + NAD+ <=> 3-Carbamoyl-2-phenylpropionaldehyde + NADH + H+ (R08306, EC 1.1.1.1). Catalysed by S-(hydroxymethyl)glutathione dehydrogenase / alcohol dehydrogenase: ADH5; alcohol dehydrogenase 1/7: ADH7, ADH1C; alcohol dehydrogenase 6: ADH6; alcohol dehydrogenase 4: ADH4.
* 3-Carbamoyl-2-phenylpropionaldehyde => 3-Carbamoyl-2-phenylpropionic acid. 3-Carbamoyl-2-phenylpropionaldehyde + NAD+ + H2O <=> 3-Carbamoyl-2-phenylpropionic acid + NADH + H+ (R08307, EC 1.2.1.5). Catalysed by aldehyde dehydrogenase (NAD(P)+): ALDH3B1, 109554325, ALDH3A1.
* 4-Hydroxy-5-phenyltetrahydro-1,3-oxazin-2-one => 5-Phenyl-1,3-oxazinane-2,4-dione. 4-Hydroxy-5-phenyltetrahydro-1,3-oxazin-2-one + NAD+ <=> 5-Phenyl-1,3-oxazinane-2,4-dione + NADH + H+ (R08310, EC 1.1.1.1). Catalysed by S-(hydroxymethyl)glutathione dehydrogenase / alcohol dehydrogenase: ADH5; alcohol dehydrogenase 1/7: ADH7, ADH1C; alcohol dehydrogenase 6: ADH6; alcohol dehydrogenase 4: ADH4.
* Didemethylcitalopram => Citalopram aldehyde. Didemethylcitalopram + H2O + Oxygen <=> Citalopram aldehyde + Ammonia + Hydrogen peroxide (R08348, EC 1.4.3.4). Catalysed by monoamine oxidase: MAOA (109555289), MAOB (109555337).
* Citalopram aldehyde => Citalopram propionic acid. Citalopram aldehyde + H2O + Oxygen <=> Citalopram propionic acid + Hydrogen peroxide (R08349, EC 1.2.3.1). Catalysed by aldehyde oxidase: AOX1 (109569300), 109569310, 109569328.
* Demethylcitalopram => Citalopram aldehyde. Demethylcitalopram + Oxygen + H2O <=> Citalopram aldehyde + Methylamine + Hydrogen peroxide (R08347, EC 1.4.3.4). Catalysed by monoamine oxidase: MAOA, MAOB.
* Citalopram (USP/INN) => Citalopram aldehyde. Citalopram + Oxygen + H2O <=> Citalopram aldehyde + Dimethylamine + Hydrogen peroxide (R08346, EC 1.4.3.4). Catalysed by monoamine oxidase: MAOA, MAOB.

## Compounds on the reference map, across all species
Acrolein; Morphine; Hydroxytamoxifen; Codeine; Chloroacetaldehyde; Carbamazepine; Ifosfamide; Lidocaine; Tamoxifen; Methadone; Valproic acid; Oxcarbazepine; 10-Hydroxycarbazepine; Dihydroxycarbazepine; Carbamazepine-10,11-epoxide; Felbamate; Citalopram; 4-Hydroxycyclophosphamide; 4-Ketocyclophosphamide; Aldophosphamide; Carboxyphosphamide; Phosphoramide mustard; Cyclophosphamide; Levomethadyl acetate; 2,6-Dimethylaniline; 4-Glutathionyl cyclophosphamide; Normorphine; alpha-Hydroxytamoxifen; Tamoxifen N-oxide; N-Desmethyltamoxifen; Endoxifen; N,N-Didesmethyltamoxifen; alpha-Hydroxy-N-desmethyltamoxifen; Dechloroethylcyclophosphamide; Alcophosphamide; Nornitrogen mustard; 4-Hydroxyifosfamide; 4-Ketoifosfamide; 2-Dechloroethylifosfamide; Aldoifosfamide; Carboxyifosfamide; Alcoifosfamide; Isophosphoramide mustard; 3-Hydroxylidocaine; Monoethylglycinexylidide; Glycinexylidide; 4-Hydroxy-2,6-dimethylaniline; 2-Amino-3-methylbenzoate; 3-Hydroxymonoethylglycinexylidide; Norcodeine; Codeine-6-glucuronide; Morphine-6-glucuronide; 2-Hydroxyfelbamate; p-Hydroxyfelbamate; 2-Phenyl-1,3-propanediol monocarbamate; 3-Carbamoyl-2-phenylpropionaldehyde; 3-Carbamoyl-2-phenylpropionic acid; Atropaldehyde; 4-Hydroxy-5-phenyltetrahydro-1,3-oxazin-2-one; 5-Phenyl-1,3-oxazinane-2,4-dione; 2-Hydroxycarbamazepine; 3-Hydroxycarbamazepine; 2,3-Dihydroxycarbamazepine; 2-Hydroxyiminostilbene; 2H-Dibenz[b,f]azepin-2-one; Carbamazepine-o-quinone; Citalopram N-oxide; Demethylcitalopram; Didemethylcitalopram; Citalopram propionic acid; Citalopram aldehyde; Morphine-3-glucuronide; 2-n-Propyl-4-pentenoic acid; 4-Hydroxyvalproic acid; 5-Hydroxyvalproic acid; 3-Hydroxyvalproic acid; 3-Oxovalproic acid; 2-n-Propyl-2-pentenoic acid; 2-n-Propyl-3-pentenoic acid; 2-n-Propyl-4-oxopentanoic acid; 2-Propyl-2,4-pentadienoic acid; 2-Propylsuccinic acid; 2-Propylglutaric acid; 2-Ethylidene-1,5-dimethyl-3,3-diphenylpyrrolidine; 2-Ethyl-5-methyl-3,3-diphenyl-1-pyrroline; L-alpha-Acetyl-N-normethadol; L-alpha-Acetyl-N,N-dinormethadol
